# Protein biosynthesis > cytosolic ribosome > small subunit (SSU) > SSU processome > pre-40S subunit nuclear export > Rio2 kinase

Organism: Galdieria sulphuraria
Source: MapMan bin assignment (Mercator4 X4, Ensembl Plants 39)

Genes assigned to this bin (1):
- Gasu_17160 (RIO kinase 2)

Identifier: 17.1.2.2.22.3
Parent bin: Protein biosynthesis > cytosolic ribosome > small subunit (SSU) > SSU processome > pre-40S subunit nuclear export
